UDP-alpha-D-glucuronate biosynthesis in Mesobacillus campisalis

Class: Nucleotide-sugar biosynthesis. Proteins placed by automatic annotation (unreviewed entries).

Sub-pathway: UDP-alpha-D-glucuronate from UDP-alpha-D-glucose
Step 1 of 1: UDP-glucose 6-dehydrogenase (EC 1.1.1.22). Genes: WQ57_20210 (A0A0M2SRI0), WQ57_00835 (A0A0M2T490)
  UDP-alpha-D-glucose + 2 NAD(+) + H2O = UDP-alpha-D-glucuronate + 2 NADH + 3 H(+) [RHEA:23596]
